Type IV secretion system in Anaerobacillus isosaccharinicus NB2006

Genome GCF_001866075.3 (Bacilli); 3 of 18 orthologous groups present.

- VirB11, Type IV secretion system ATPase VirB11/Archaellum biosynthesis ATPase ArlI/FlaI (COG0630): AWH56_RS08545 (WP_071318939.1, 182 aa)
- VirD4, Type IV secretion/DNA transfer system ATPase VirD4/TraG/TraD (COG3505): AWH56_RS08745 (WP_238937991.1, 659 aa)
- TraF, Type IV secretion/DNA transfer system protease TraF (COG4959): AWH56_RS23230 (WP_238937923.1, 205 aa)
Not found in this genome: VirB1 (COG6031), VirB2 (COG3838), VirB3 (COG3702), VirB4 (COG3451), VirB5 (COG6032), VirB6 (COG3704), VirB7 (COG6033), VirB8 (COG3736), VirB9 (COG3504), VirB10 (COG2948), VirD2 (COG3843), VirJ (COG3946), TrbD (COG5268), TrbF (COG3701), TrbL (COG3846)
